Organism: Triticum dicoccoides
Source: MapMan bin assignment (PLAZA 5.0)

Genes assigned to this bin (2):
- LOC119267956 (DNA gyrase subunit B, chloroplastic/mitochondrial-like)
- LOC119275824 (DNA gyrase subunit B, chloroplastic/mitochondrial)

MapMan bin: Cell cycle organisation > organellar DNA replication > DNA gyrase complex > subunit B
Identifier: 13.5.3.2
Parent bin: Cell cycle organisation > organellar DNA replication > DNA gyrase complex
